# Carbohydrate metabolism > oxidative pentose phosphate pathway > non-oxidative phase

Organism: Miscanthus sinensis
Source: MapMan bin assignment (PLAZA 5.0)

Carbohydrate metabolism > oxidative pentose phosphate pathway > non-oxidative phase > ribose 5-phosphate isomerase (3):
Misin04G050500, Misin15G144400, MisinT249000

Carbohydrate metabolism > oxidative pentose phosphate pathway > non-oxidative phase > ribulose-phosphate 3-epimerase (2):
Misin03G216500 Misin04G239900

Carbohydrate metabolism > oxidative pentose phosphate pathway > non-oxidative phase > transketolase (6):
Misin19G022700, Misin17G073800, Misin12G038700, Misin18G024300, Misin11G031500, Misin16G069300

Carbohydrate metabolism > oxidative pentose phosphate pathway > non-oxidative phase > transaldolase (2):
Misin05G406500, Misin06G373500

Identifier: 3.9.2
Parent bin: Carbohydrate metabolism > oxidative pentose phosphate pathway
Child terms with annotated genes: Carbohydrate metabolism > oxidative pentose phosphate pathway > non-oxidative phase > ribose 5-phosphate isomerase (3); Carbohydrate metabolism > oxidative pentose phosphate pathway > non-oxidative phase > ribulose-phosphate 3-epimerase (2); Carbohydrate metabolism > oxidative pentose phosphate pathway > non-oxidative phase > transketolase (6); Carbohydrate metabolism > oxidative pentose phosphate pathway > non-oxidative phase > transaldolase (2)
